Organism: Malus domestica
Source: MapMan bin assignment (PLAZA 5.0)

Genes assigned to this bin (12):
MD05G1194400, MD15G1055000, MD08G1066200, MD10G1242800, MD16G1220500, MD15G1211700, MD15G1082200, MD02G1084400, MD08G1101000, MD13G1215300, MD10G1181100, MD05G1265100

MapMan bin: Multi-process regulation > RAM (Regulation of Ace2 and Morphogenesis) signalling > protein kinase component (NDR)
Identifier: 27.12.1
Parent bin: Multi-process regulation > RAM (Regulation of Ace2 and Morphogenesis) signalling
